Pathway: Lysine degradation - Agrobacterium vaccinii
KEGG pathway avq00310
Organism: Agrobacterium vaccinii (Prokaryotes > Bacteria > Alphaproteobacteria > Agrobacterium)
Derived from the reference map by orthology, which does not show that the pathway is active here.
Class: Metabolism > Amino acid metabolism

Lysine degradation, bacteria, L-lysine => glutarate => succinate/acetyl-CoA (module M00957, partly present):
1. L-Lysine => 5-Aminopentanamide. Reaction R00449. No gene is listed for this step.
2. 5-Aminopentanamide => 5-Aminopentanoate. Reaction R02273. No gene is listed for this step.
3. 5-Aminopentanoate <=> 5-Oxopentanoate. 5-Aminopentanoate + 2-Oxoglutarate <=> 5-Oxopentanoate + L-Glutamate (R02274, EC 2.6.1.48). Catalysed by 4-aminobutyrate aminotransferase / (S)-3-amino-2-methylpropionate transaminase / 5-aminovalerate transaminase: HRR99_20405.
4. 5-Oxopentanoate <=> Glutarate. 5-Oxopentanoate + NAD+ + H2O <=> Glutarate + NADH + H+ (R02401, EC 1.2.1.20). Catalysed by succinate-semialdehyde dehydrogenase / glutarate-semialdehyde dehydrogenase: HRR99_12880, HRR99_17300.
5. Glutarate + 2-Oxoglutarate => (S)-2-Hydroxyglutarate + Succinate. Reaction R12216. No gene is listed for this step.
6. (S)-2-Hydroxyglutarate => 2-Oxoglutarate. Reaction R12217. No gene is listed for this step.
7. From the product of step 4: Glutarate => Glutaryl-CoA. Glutarate + Succinyl-CoA <=> Glutaryl-CoA + Succinate (R13035, EC 2.8.3.-). Catalysed by glutaryl-CoA transferase: HRR99_10135.
8. Glutaryl-CoA => Crotonoyl-CoA. Glutaryl-CoA + Electron-transferring flavoprotein <=> Crotonoyl-CoA + Reduced electron-transferring flavoprotein + CO2 (R02488, EC 1.3.8.6). Catalysed by glutaryl-CoA dehydrogenase: HRR99_12870.
9. Crotonoyl-CoA => (S)-3-Hydroxybutanoyl-CoA. (S)-3-Hydroxybutanoyl-CoA <=> Crotonoyl-CoA + H2O (R03026, EC 4.2.1.17). Catalysed by enoyl-CoA hydratase: HRR99_15115; 3-hydroxyacyl-CoA dehydrogenase / enoyl-CoA hydratase / 3-hydroxybutyryl-CoA epimerase: HRR99_01520.
10. (S)-3-Hydroxybutanoyl-CoA <=> Acetoacetyl-CoA. (S)-3-Hydroxybutanoyl-CoA + NAD+ <=> Acetoacetyl-CoA + NADH + H+ (R01975, EC 1.1.1.35). Catalysed by 3-hydroxyacyl-CoA dehydrogenase / enoyl-CoA hydratase / 3-hydroxybutyryl-CoA epimerase: HRR99_01520.
11. Acetoacetyl-CoA => Acetyl-CoA. 2 Acetyl-CoA <=> CoA + Acetoacetyl-CoA (R00238, EC 2.3.1.9). Catalysed by acetyl-CoA C-acetyltransferase: HRR99_01510, HRR99_13745, HRR99_21880.

Further reactions:
- L-Pipecolate => (S)-2,3,4,5-Tetrahydropyridine-2-carboxylate. (S)-2,3,4,5-Tetrahydropyridine-2-carboxylate <=> L-Pipecolate (R08414). Catalysed by L-pipecolate oxidase: HRR99_13230.
- L-2-Aminoadipate 6-semialdehyde <=> L-2-Aminoadipate (R13037). Catalysed by L-aminoadipate-semialdehyde dehydrogenase: HRR99_13015.
- [Dihydrolipoyllysine-residue succinyltransferase] S-glutaryldihydrolipoyllysine => Glutaryl-CoA. Glutaryl-CoA + Enzyme N6-(dihydrolipoyl)lysine <=> CoA + [Dihydrolipoyllysine-residue succinyltransferase] S-glutaryldihydrolipoyllysine (R02571, EC 2.3.1.61). Catalysed by 2-oxoglutarate dehydrogenase E2 component (dihydrolipoamide succinyltransferase): odhB (HRR99_13530).
- Enzyme N6-(dihydrolipoyl)lysine => Enzyme N6-(lipoyl)lysine. Enzyme N6-(dihydrolipoyl)lysine + NAD+ <=> Enzyme N6-(lipoyl)lysine + NADH + H+ (R07618, EC 1.8.1.4). Catalysed by dihydrolipoyl dehydrogenase: lpdA (HRR99_07590), HRR99_13515.
- L-Lysine <=> (3S)-3,6-Diaminohexanoate (R00461, EC 5.4.3.2). Catalysed by lysine 2,3-aminomutase: HRR99_13215.
- D-Lysine <=> 6-Amino-2-oxohexanoate. D-Lysine + 2-Oxo acid <=> 6-Amino-2-oxohexanoate + D-Amino acid (R02851, EC 2.6.1.21). Catalysed by D-alanine transaminase: HRR99_15910, HRR99_21355.
